Sulfur relay system - Microtus oregoni (creeping vole)
KEGG pathway morg04122
Organism: Microtus oregoni (creeping vole) (Eukaryotes > Animals > Mammals > Rodents)
Projected from a reference pathway through KEGG orthologs, so not all of it need apply to this organism.
Class: Genetic Information Processing > Folding, sorting and degradation

Interactions and regulation (reference wiring, genes placed by orthology):
  Nfs1 activates Mpst/Tst.
  Mpst/Tst activates Mocs3.
  Ctu1 activates Ctu2.
  Nfs1 activates Mocs3.
  Urm1 activates Mocs3.
  Mocs2 binds Mocs3.

Genes:
  Mpst (121461361): thiosulfate/3-mercaptopyruvate sulfurtransferase [K01011; EC 2.8.1.1, 2.8.1.2]
  Tst (121461362): thiosulfate/3-mercaptopyruvate sulfurtransferase [K01011; EC 2.8.1.1, 2.8.1.2]
  Mocs2 (121455896): molybdopterin synthase catalytic subunit [K03635; EC 2.8.1.12]
  Nfs1 (121460368): cysteine desulfurase [K04487; EC 2.8.1.7]
  Mocs3 (121460134): adenylyltransferase and sulfurtransferase [K11996; EC 2.7.7.80, 2.8.1.11]
  Urm1 (121463080): ubiquitin related modifier 1 [K12161]
  Ctu1 (121447905): cytoplasmic tRNA 2-thiolation protein 1 [K14168; EC 2.7.7.-]
  Ctu2 (121447043): cytoplasmic tRNA 2-thiolation protein 2 [K14169]
